Pathway: Porphyrin metabolism - Helicobacter mustelae
KEGG pathway hms00860
Organism: Helicobacter mustelae (Prokaryotes > Bacteria > Campylobacterota > Helicobacter)
Projected from a reference pathway through KEGG orthologs, so not all of it need apply to this organism.
Class: Metabolism > Metabolism of cofactors and vitamins

Porphyrins are a group of chemical compounds with the backbone ring structure consisting of four linked pyrrole units. Metal complexes of porphyrins, as well as those of corrinoids with the one-carbon shorter ring structure, play important biological roles. They include iron-containing heme, magnesium-containing chlorophyll, nickel-containing coenzyme F430 and cobalt-containing cobamide (such as vitamin B12 coenzyme) as shown in this map.

Heme biosynthesis, plants and bacteria, glutamate => heme (module M00121, complete in this genome):
1. L-Glutamate => L-Glutamyl-tRNA(Glu). tRNA(Glu) + L-Glutamate + ATP <=> L-Glutamyl-tRNA(Glu) + Diphosphate + AMP (R05578, EC 6.1.1.17). Catalysed by glutamyl-tRNA synthetase: gltX2 (HMU02100), gltX (HMU03610).
2. L-Glutamyl-tRNA(Glu) => (S)-4-Amino-5-oxopentanoate. L-Glutamyl-tRNA(Glu) + NADPH + H+ <=> (S)-4-Amino-5-oxopentanoate + tRNA(Glu) + NADP+ (R04109, EC 1.2.1.70). Catalysed by glutamyl-tRNA reductase: hemA (HMU12640).
3. (S)-4-Amino-5-oxopentanoate => 5-Aminolevulinate. 5-Aminolevulinate <=> (S)-4-Amino-5-oxopentanoate (R02272, EC 5.4.3.8). Catalysed by glutamate-1-semialdehyde 2,1-aminomutase: hemL (HMU10660).
4. 5-Aminolevulinate => Porphobilinogen. 2 5-Aminolevulinate <=> Porphobilinogen + 2 H2O (R00036, EC 4.2.1.24). Catalysed by porphobilinogen synthase: hemB (HMU09240).
5. Porphobilinogen => Hydroxymethylbilane. 4 Porphobilinogen + H2O <=> Hydroxymethylbilane + 4 Ammonia (R00084, EC 2.5.1.61). Catalysed by hydroxymethylbilane synthase: hemC (HMU12610).
6. Hydroxymethylbilane => Uroporphyrinogen III. Hydroxymethylbilane <=> Uroporphyrinogen III + H2O (R03165, EC 4.2.1.75). Catalysed by uroporphyrinogen-III synthase: hemD (HMU10140).
7. Uroporphyrinogen III => Coproporphyrinogen III. Uroporphyrinogen III <=> Coproporphyrinogen III + 4 CO2 (R03197, EC 4.1.1.37). Catalysed by uroporphyrinogen decarboxylase: hemE (HMU08300).
8. Coproporphyrinogen III => Protoporphyrinogen IX. Coproporphyrinogen III + 2 S-Adenosyl-L-methionine <=> Protoporphyrinogen IX + 2 CO2 + 2 L-Methionine + 2 5'-Deoxyadenosine (R06895, EC 1.3.98.3). Catalysed by oxygen-independent coproporphyrinogen III oxidase: hemN (HMU09950).
9. Protoporphyrinogen IX => Protoporphyrin. Protoporphyrinogen IX + 3 Acceptor <=> Protoporphyrin + 3 Reduced acceptor (R12605, EC 1.3.99.-). Catalysed by protoporphyrinogen IX oxidase: HMU08420.
10. Protoporphyrin => Heme. Protoporphyrin + Fe2+ <=> Heme + 2 H+ (R00310, EC 4.98.1.1). Catalysed by protoporphyrin/coproporphyrin ferrochelatase: hemH (HMU01300).

Further reactions:
- Coproporphyrin III => Fe-coproporphyrin III. Fe-coproporphyrin III + 2 H+ <=> Coproporphyrin III + Fe2+ (R11329, EC 4.99.1.9). Catalysed by protoporphyrin/coproporphyrin ferrochelatase: hemH.
- Uroporphyrinogen I => Coproporphyrinogen I. Uroporphyrinogen I <=> Coproporphyrinogen I + 4 CO2 (R04972, EC 4.1.1.37). Catalysed by uroporphyrinogen decarboxylase: hemE.
- Heme => Biliverdin-IX-delta + Fe2+. Heme + 3 Reduced acceptor + 3 Oxygen <=> Biliverdin-IX-delta + CO + Fe2+ + 3 Acceptor + 3 H2O (R11816, EC 1.14.99.58). Catalysed by heme oxygenase (biliverdin-IX-beta and delta-forming): Heme_oxygenase (HMU04180).
- Heme => Biliverdin-IX-beta + Fe2+. Heme + 3 Reduced acceptor + 3 Oxygen <=> Biliverdin-IX-beta + CO + Fe2+ + 3 Acceptor + 3 H2O (R11817, EC 1.14.99.58). Catalysed by heme oxygenase (biliverdin-IX-beta and delta-forming): Heme_oxygenase.

Modules complete in this genome:
- Heme biosynthesis, plants and bacteria, glutamate => heme (M00121)
